Organism: Colletotrichum musicola. Proteins placed by automatic annotation (unreviewed entries).

Member: glycine hydroxymethyltransferase (EC 2.1.2.1). Genes: CMUS01_10130 (A0A8H6N907), CMUS01_06334 (A0A8H6NIC6)
  (6R)-5,10-methylene-5,6,7,8-tetrahydrofolate + glycine + H2O = (6S)-5,6,7,8-tetrahydrofolate + L-serine [RHEA:15481]
Member: formate--tetrahydrofolate ligase (EC 6.3.4.3). Genes: CMUS01_00717 (A0A8H6U8Q4)
  (6S)-5,6,7,8-tetrahydrofolate + formate + ATP = (6R)-10-formyltetrahydrofolate + ADP + phosphate [RHEA:20221]
Other members. Genes: CMUS01_09743 (A0A8H6K709), CMUS01_03613 (A0A8H6NRQ4)

Pathway: tetrahydrofolate interconversion (one-carbon metabolism) in Colletotrichum musicola.
